L-leucine biosynthesis in Halobacterium hubeiense

Class: Amino-acid biosynthesis. Proteins placed by automatic annotation (unreviewed entries).

Sub-pathway: L-leucine from 3-methyl-2-oxobutanoate
Step 2 of 4: 3-isopropylmalate dehydratase (EC 4.2.1.33). Genes: leuC (HHUB_3052, A0A0U5H265), leuD (HHUB_3051, A0A0U5H285)
  (2R,3S)-3-isopropylmalate = (2S)-2-isopropylmalate [RHEA:32287]
Step 4 of 4: branched-chain-amino-acid transaminase (EC 2.6.1.42). Genes: ilvE (HHUB_3410, A0A0U5H744)
  L-isoleucine + 2-oxoglutarate = (S)-3-methyl-2-oxopentanoate + L-glutamate [RHEA:24801]
  L-leucine + 2-oxoglutarate = 4-methyl-2-oxopentanoate + L-glutamate [RHEA:18321]
  L-valine + 2-oxoglutarate = 3-methyl-2-oxobutanoate + L-glutamate [RHEA:24813]
